Nucleotides and nucleic acids in Bacillus alkalitelluris 10368
Subsystem of EMBL GEMs Bacillus alkalitelluris 10368, a genome-scale metabolic model of Bacillus alkalitelluris 10368. It holds 9 reactions and 7 genes.
The model file names no subsystems; reactions are grouped by the subsystem or pathway that their identifiers have in BiGG, VMH, KEGG or MetaCyc, so a group may be only a fragment of its pathway.

- ATP + Deoxycytidine → ADP + DCMP + H+ in the cytosol. Deoxycytidine kinase (EC 2.7.1.145, 2.7.1.213, 2.7.1.74), encoded by WP_088075153.1.
- ATP + Deoxyinosine → ADP + DIMP in the cytosol. Deoxyinosine kinase, encoded by WP_088075154.1.
- GTP + Nicotinamide adenine dinucleotide → GDP + H+ + Nicotinamide adenine dinucleotide phosphate in the cytosol. NAD kinase  GTP (EC 2.7.1.23), encoded by WP_088075950.1.
- DATP + Nicotinamide adenine dinucleotide → DADP + H+ + Nicotinamide adenine dinucleotide phosphate in the cytosol. NAD kinase  dATP (EC 2.7.1.23), encoded by WP_088075950.1.
- DGTP + Nicotinamide adenine dinucleotide → DGDP + H+ + Nicotinamide adenine dinucleotide phosphate in the cytosol. NAD kinase  dGTP (EC 2.7.1.23), encoded by WP_088075950.1.
- DCTP + Nicotinamide adenine dinucleotide → DCDP + H+ + Nicotinamide adenine dinucleotide phosphate in the cytosol. NAD kinase  dCTP (EC 2.7.1.23), encoded by WP_088075950.1.
- DTTP + Nicotinamide adenine dinucleotide → DTDP + H+ + Nicotinamide adenine dinucleotide phosphate in the cytosol. NAD kinase  dTTP (EC 2.7.1.23), encoded by WP_088075950.1.
- ATP + N2-Formyl-N1-(5-phospho-D-ribosyl)glycinamide + L-Glutamine + H2O → ADP + 2-(Formamido)-N1-(5-phospho-D-ribosyl)acetamidine + L-Glutamate + 2 H+ + Phosphate in the cytosol. Phosphoribosylformylglycinamidine synthase (EC 6.3.5.3), encoded by WP_088073437.1 and WP_088073438.1 and WP_088073439.1.
- ATP + 2-(Formamido)-N1-(5-phospho-D-ribosyl)acetamidine → ADP + 5-amino-1-(5-phospho-D-ribosyl)imidazole + H+ + Phosphate in the cytosol. Phosphoribosylaminoimidazole synthetase (EC 6.3.3.1), encoded by WP_088073441.1.